Acidovorax avenae subsp. avenae MDB1
====================================

Carbohydrate-active enzymes of this genome, by CAZy family (locus or protein name [GenBank protein]).
Taxonomy ID: 80870
Lineage: cellular organisms; Bacteria; Pseudomonadati; Pseudomonadota; Betaproteobacteria; Burkholderiales; Comamonadaceae; Paracidovorax; Paracidovorax avenae
Glycoside Hydrolases (GH) in 20 proteins; GlycosylTransferases (GT) in 23 proteins; Carbohydrate Esterases (CE) in 1 proteins; Carbohydrate-Binding Modules (CBM) in 8 proteins

GH3
  C8232_02395 [AVS95242.1]
GH5
  C8232_07155 [AVS96053.1]
GH5+CBM2
  C8232_09065 [AVS96385.1]
GH13
  C8232_09435 (TreS) [AVS96452.1]
GH15
  C8232_11350 [AVS97323.1]
GH23
  C8232_09970 [AVS96537.1]
  C8232_03120 [AVS95373.1]
  C8232_06865 [AVS96009.1]
  C8232_11310 [AVS96773.1]
GH37
  C8232_08945 (TreF) [AVS96362.1]
GH43+CBM42
  C8232_08810 [AVS96341.1]
GH73
  C8232_12440 (FlgJ) [AVS96970.1]
GH77+GH13
  C8232_06910 [AVS97239.1]
GH103
  C8232_05560 [AVS95788.1]
  C8232_08805 (MltB) [AVS96340.1]
GHnc
  C8232_02055 [AVS95177.1]
GT2
  C8232_10970 (fragment) [AVS96709.1]
  C8232_02860 [AVS97156.1]
  C8232_00215 [AVS94861.1]
  C8232_03265 [AVS97164.1]
  C8232_10820 [AVS96683.1]
GT2+GT2+GTnc
  C8232_12335 [AVS96950.1]
GT2+GTnc
  C8232_10975 [AVS96710.1]
GT4
  C8232_02435 (fragment) [AVS95247.1]
  C8232_00210 [AVS94860.1]
  C8232_02450 [AVS95250.1]
GT5
  C8232_06905 [AVS96014.1]
GT20
  C8232_11355 (OtsA) [AVS96780.1]
  C8232_09195 [AVS96410.1]
GT28
  C8232_01740 (MurG) [AVS95125.1]
GT51
  C8232_01830 (MtgA) [AVS95141.1]
  C8232_07590 [AVS96128.1]
GT104
  C8232_04725 (EarP) [AVS95650.1]
GT119
  C8232_01735 (FtsW) [AVS95124.1]
GT121
  C8232_00205 [AVS94859.1]
GTnc
  C8232_00220 [AVS94862.1]
  C8232_00200 [AVS97109.1]
CE11
  C8232_01770 [AVS95131.1]
CBM18
  C8232_06735 [AVS95989.1]
CBM48+GH13
  C8232_06915 (TreZ) [AVS96015.1]
  C8232_09420 [AVS96450.1]
  C8232_06920 (GlgX) [AVS96016.1]
CBM50
  C8232_11110 [AVS96737.1]
  C8232_03600 [AVS95454.1]